D-alanine biosynthesis in Clostridium thermosuccinogenes

Class: Amino-acid biosynthesis. Proteins placed by automatic annotation (unreviewed entries).

Sub-pathway: D-alanine from L-alanine
Step 1 of 1: alanine racemase (EC 5.1.1.1). Genes: CDQ84_09375 (A0A2K2FEE9)
  L-alanine = D-alanine [RHEA:20249]
